# Propanoate metabolism - Chitinophaga horti
KEGG pathway chor00640
Organism: Chitinophaga horti (Prokaryotes > Bacteria > Bacteroidota > Chitinophaga)
Genes are placed on KEGG's reference pathway by orthology. The organism may not use every step.
Only part of this genome's gene assignments is listed here.
Class: Metabolism > Carbohydrate metabolism

## Propanoyl-CoA metabolism, propanoyl-CoA => succinyl-CoA (module M00741, partly present)
1) Propanoyl-CoA => (S)-Methylmalonyl-CoA. ATP + Propanoyl-CoA + HCO3- <=> ADP + Orthophosphate + (S)-Methylmalonyl-CoA (R01859, EC 6.4.1.3). Catalysed by propionyl-CoA carboxylase beta subunit: MKQ68_14475.
2) (S)-Methylmalonyl-CoA <=> (R)-Methylmalonyl-CoA. (R)-Methylmalonyl-CoA <=> (S)-Methylmalonyl-CoA (R02765, EC 5.1.99.1). Catalysed by methylmalonyl-CoA/ethylmalonyl-CoA epimerase: mce (MKQ68_24295).
3) (R)-Methylmalonyl-CoA <=> Succinyl-CoA (R00833, EC 5.4.99.2). Catalysed by methylmalonyl-CoA mutase, N-terminal domain: MKQ68_03870; methylmalonyl-CoA mutase, C-terminal domain: MKQ68_24245.

## Further reactions
Propenoyl-CoA <=> 3-Hydroxypropionyl-CoA. 3-Hydroxypropionyl-CoA <=> Propenoyl-CoA + H2O (R03045, EC 4.2.1.17). Catalysed by enoyl-CoA hydratase: MKQ68_03740.
(Z)-But-2-ene-1,2,3-tricarboxylate <=> (2S,3R)-3-Hydroxybutane-1,2,3-tricarboxylate. (2S,3R)-3-Hydroxybutane-1,2,3-tricarboxylate <=> (Z)-But-2-ene-1,2,3-tricarboxylate + H2O (R04425, EC 4.2.1.99). Catalysed by aconitate hydratase A / 2-methylisocitrate dehydratase: MKQ68_15515.
Propanoyl-CoA <=> Propionyladenylate. Propionyladenylate + CoA <=> AMP + Propanoyl-CoA (R00926, EC 6.2.1.1). Catalysed by acetyl-CoA synthetase: acs (MKQ68_23215).
Propionyladenylate <=> Propanoate. ATP + Propanoate <=> Diphosphate + Propionyladenylate (R01354, EC 6.2.1.1). Catalysed by acetyl-CoA synthetase: acs.
Thiamin diphosphate + 2-Oxobutanoate => 2-(alpha-Hydroxypropyl)thiamine diphosphate. 2-Oxobutanoate + Thiamin diphosphate <=> 2-(alpha-Hydroxypropyl)thiamine diphosphate + CO2 (R10996, EC 1.2.4.4). Catalysed by 2-oxoisovalerate dehydrogenase E1 component: MKQ68_00690.
2-(alpha-Hydroxypropyl)thiamine diphosphate + Enzyme N6-(lipoyl)lysine <=> Enzyme N6-(S-propyldihydrolipoyl)lysine + Thiamin diphosphate (R10997, EC 1.2.4.4). Catalysed by 2-oxoisovalerate dehydrogenase E1 component: MKQ68_00690.
Enzyme N6-(dihydrolipoyl)lysine => Enzyme N6-(lipoyl)lysine. Enzyme N6-(dihydrolipoyl)lysine + NAD+ <=> Enzyme N6-(lipoyl)lysine + NADH + H+ (R07618, EC 1.8.1.4). Catalysed by dihydrolipoyl dehydrogenase: lpdA (MKQ68_03855).
Acetyl-CoA => Malonyl-CoA. ATP + Acetyl-CoA + HCO3- <=> ADP + Orthophosphate + Malonyl-CoA (R00742, EC 6.4.1.2). Catalysed by acetyl-CoA carboxylase, biotin carboxylase subunit: accC (MKQ68_00600), accC (MKQ68_01250); acetyl-CoA carboxylase carboxyl transferase subunit alpha: MKQ68_16455; acetyl-CoA carboxylase carboxyl transferase subunit beta: accD (MKQ68_09270); acetyl-CoA carboxylase biotin carboxyl carrier protein: accB (MKQ68_01245).
Succinate <=> Succinyl-CoA. ATP + Succinate + CoA <=> ADP + Orthophosphate + Succinyl-CoA (R00405, EC 6.2.1.5). Catalysed by succinyl-CoA synthetase alpha subunit: sucD (MKQ68_19405); succinyl-CoA synthetase beta subunit: sucC (MKQ68_16280).
Glycerone phosphate => Methylglyoxal. Glycerone phosphate <=> Methylglyoxal + Orthophosphate (R01016, EC 4.2.3.3). Catalysed by methylglyoxal synthase: MKQ68_22760.
